S-adenosylmethioninamine biosynthesis in Salibacterium halotolerans

Class: Amine and polyamine biosynthesis. Proteins placed by automatic annotation (unreviewed entries).

Sub-pathway: S-adenosylmethioninamine from S-adenosyl-L-methionine
Step 1 of 1: adenosylmethionine decarboxylase (EC 4.1.1.50). Genes: speH (SAMN05518683_10856, A0A1I5S6T1)
  S-adenosyl-L-methionine + H(+) = S-adenosyl 3-(methylsulfanyl)propylamine + CO2 [RHEA:15981]
